Hexim1
Organism: Mus musculus (translated from human by orthology)
Evidence: text mining, prediction, high-throughput screens or automatic expansion of pathway diagrams; not curated as such by hand
Identifier: Q8R409
Protein name: Protein HEXIM1

Text-mined or predicted regulation:
Esr1 (Estrogen receptor) induces transcription of Hexim1 [ExTRI; PMID 18757415, 21423213]
Ar (Androgen receptor) induces transcription of Hexim1 [ExTRI; PMID 24844355]
Kdm5b (Lysine-specific demethylase 5B) induces transcription of Hexim1 [ExTRI; PMID 24844355]
Tef (Thyrotroph embryonic factor) induces transcription of Hexim1 [ExTRI; PMID 18757415]
Tp53 (Cellular tumor antigen p53) induces transcription of Hexim1 [ExTRI, PAZAR, DoRothEA confidence D; PMID 22948151]
Znf263 (Zinc finger protein 263) regulates transcription of Hexim1 [ENCODE-proximal, PAZAR, DoRothEA confidence D; PMID 19887448]
Transcription factors without a cited paper, each regulates transcription of Hexim1: Cebpa, Ctcf, E2f4, Egr1, Ets1, Fos, Foxa1, Hnf4a, Stat1, Vdr [PAZAR, DoRothEA confidence D]; Creb1, Pax6, Six5, Srebf1 [ReMap, DoRothEA confidence D]; Gtf2b, Smarca4 [ENCODE-proximal]; Mitf [JASPAR, PAZAR, DoRothEA confidence C]; Myc [RegNetwork, TRED, DoRothEA confidence D]